L-isoleucine biosynthesis in Exophiala oligosperma

Class: Amino-acid biosynthesis. Proteins placed by automatic annotation (unreviewed entries).

Sub-pathway: 2-oxobutanoate from L-threonine
Step 1 of 1: threonine ammonia-lyase (EC 4.3.1.19). Genes: PV06_10701 (A0A0D2BI34)
  L-threonine = 2-oxobutanoate + NH4(+) [RHEA:22108]

Sub-pathway: L-isoleucine from 2-oxobutanoate
Step 1 of 4: acetolactate synthase (EC 2.2.1.6). Genes: PV06_02268 (A0A0D2DTW0)
  2 pyruvate + H(+) = (2S)-2-acetolactate + CO2 [RHEA:25249]
Step 2 of 4: ketol-acid reductoisomerase (NADP(+)) (EC 1.1.1.86); ketol-acid reductoisomerase [NAD(P)(+)] (EC 1.1.1.383). Genes: PV06_04225 (A0A0D2DL08)
  (2R)-2,3-dihydroxy-3-methylbutanoate + NADP(+) = (2S)-2-acetolactate + NADPH + H(+) [RHEA:22068]
  (2R,3R)-2,3-dihydroxy-3-methylpentanoate + NADP(+) = (S)-2-ethyl-2-hydroxy-3-oxobutanoate + NADPH + H(+) [RHEA:13493]
Step 3 of 4: dihydroxy-acid dehydratase (EC 4.2.1.9). Genes: PV06_04743 (A0A0D2C1R6)
  (2R)-2,3-dihydroxy-3-methylbutanoate = 3-methyl-2-oxobutanoate + H2O [RHEA:24809]
  (2R,3R)-2,3-dihydroxy-3-methylpentanoate = (S)-3-methyl-2-oxopentanoate + H2O [RHEA:27694]
Step 3 of 4: dihydroxy-acid dehydratase (EC 4.2.1.9). Genes: PV06_08904 (A0A0D2D7I2)
  (2R,3R)-2,3-dihydroxy-3-methylpentanoate = (S)-3-methyl-2-oxopentanoate + H2O [RHEA:27694]
  (2R)-2,3-dihydroxy-3-methylbutanoate = 3-methyl-2-oxobutanoate + H2O [RHEA:24809]

Not placed at a step:
Other members. Genes: PV06_00174 (A0A0D2DXZ9)
